Organism: Rattus norvegicus

Inferred computationally, by protein orthology, from the curated human pathway; names of forms and residue numbers follow that pathway's proteins.

Steps (the source gives no order):

Reaction 1: Phosphorylation of Syntaxin-4
Equation: ATP + STX4 => p-STX4 + ADP
Location: cytosol
Catalysed by: Activated conventional protein kinase C [plasma membrane], calcium,diacylglycerol-dependent serine/threonine kinase activity (EC 2.7.11.13)
Where:
  p-STX4: with phosphorylated residue
  Activated conventional protein kinase C = any of Activated PKC alpha, Activated PKC beta, Activated PKC gamma
  Activated PKC alpha = complex of PRKCA, PS, 2 Ca2+, DAG
  PS = 3-sn-phosphatidyl-L-serine
  DAG = 1,2-diacyl-sn-glycerol
  Activated PKC beta = complex of PS, PRKCB, 3 Ca2+, DAG
  Activated PKC gamma = complex of PRKCG, PS, 3 Ca2+, DAG
Evidence (PubMed): 10856305
Follows, from another pathway: Activation of conventional Protein Kinase C

Reaction 2: Phosphorylation of Platelet Sec-1
Equation: ATP + STXBP3 => phospho-Stxbp3 + ADP
Location: cytosol
Catalysed by: Activated conventional protein kinase C [plasma membrane], calcium,diacylglycerol-dependent serine/threonine kinase activity (EC 2.7.11.13)
Where:
  phospho-Stxbp3: with phosphorylated residue
Evidence (PubMed): 10194441
Follows, from another pathway: Activation of conventional Protein Kinase C

Participating genes (5): Prkca, Prkcb, Prkcg, Stx4, Stxbp3

Pathway: Disinhibition of SNARE formation
Reactome R-RNO-114516

Parent pathway: Response to elevated platelet cytosolic Ca2+

Evidence (PubMed): 8455717, 24588354, 16038056, 29066949